Acetyl-CoA biosynthesis in Tsukamurella spumae

Class: Metabolic intermediate biosynthesis. Proteins placed by automatic annotation (unreviewed entries).

Sub-pathway: acetyl-CoA from acetate
Step 1 of 2: acetate kinase (EC 2.7.2.1). Genes: ackA (HF999_08550, A0A846WYU9)
  acetate + ATP = acetyl phosphate + ADP [RHEA:11352]
Step 2 of 2: phosphate acetyltransferase (EC 2.3.1.8). Genes: pta (HF999_08545, A0A846X1G5)
  acetyl-CoA + phosphate = acetyl phosphate + CoA [RHEA:19521]
